Lipid metabolism > lipid trafficking > endoplasmic reticulum-plastid lipid transfer > TGD lipid importer complex > ATPase component TGD3
Oryza brachyantha, MapMan bin assignment (PLAZA 5.0)

Identifier: 5.8.2.2.3
Parent bin: Lipid metabolism > lipid trafficking > endoplasmic reticulum-plastid lipid transfer > TGD lipid importer complex

Genes assigned to this bin (1):
- LOC102708041 (protein TRIGALACTOSYLDIACYLGLYCEROL 3, chloroplastic)
